EMBL GEMs Desulfobulbus mediterraneus DSM 13871: Aromatic Compounds Degradation, B Ketoadipate pathway
Organism: Desulfobulbus mediterraneus DSM 13871
5 reactions and 1 gene.
The model file names no subsystems; reactions are grouped by the subsystem or pathway that their identifiers have in BiGG, VMH, KEGG or MetaCyc, so a group may be only a fragment of its pathway.

1. Dehydroshikimate dehydratase, EC 4.2.1.118
   3-Dehydroshikimate -> H2O + 3,4-Dihydroxybenzoate  (cytosol)

2. Protocatechuate 3 4 dioxygenase, EC 1.13.11.3
   O2 + 3,4-Dihydroxybenzoate -> 2 H+ + Cis,cis-Butadiene-1,2,4-tricarboxylate  (cytosol)

3. MUCCY kt, EC 5.5.1.2
   H+ + Cis,cis-Butadiene-1,2,4-tricarboxylate -> 4-Carboxymuconolactone  (cytosol)

4. 3-oxoadipate enol-lactone hydrolase, EC 3.1.1.24
   H2O + 5-Oxo-4,5-dihydrofuran-2-acetate -> H+ + 3-Oxoadipate  (cytosol)
   Genes: WP_028584707.1

5. 3-oxoadipate CoA-transferase, EC 2.8.3.6
   Succinyl-CoA + 3-Oxoadipate -> 3-Oxoadipyl-CoA + Succinate  (cytosol)